Urate degradation in Tricholomella constricta

Class: Purine metabolism. Proteins placed by automatic annotation (unreviewed entries).

Other members. Genes: D9615_010027 (A0A8H5LUZ5)
